AKR1B10: predicted functional interactions
Reactome functional interaction network. Organism: Homo sapiens.

- AKR1B10 has a predicted functional interaction (classifier score) with AKR1B15 (0.95), AKR1C1 (0.89), AKR1C2 (0.93), AKR1C3 (0.89), AKR1D1 (0.94), AKR7A2 (0.89), BCAT1 (0.88), BCAT2 (0.88).